# D-Serine Degradation (SMP0336589)

Organism: Alloprevotella tannerae ATCC 51259
Category: Metabolite Pathway / Metabolic
Propagated by homology from SMP0002113

## Reactions among these elements
1. 2-Aminoacrylic acid => 2-iminopropanoate
2. 2-iminopropanoate + Water + Hydrogen Ion => Ammonium + Pyruvic acid

## Compounds and other labels in the diagram
2-Aminoacrylic acid; 2-iminopropanoate; 4Fe-4S; Ammonium; D-Serine; Hydrogen Ion; L-Serine; Pyruvic acid; Water

## Description
The degradation of D-serine begins with the transport of D-serine into the cytosol through a cycA. Once in the cytosol D-serine reacts with ammonia-lyase resulting in the release of a hydrogen ion, water and a 2-aminoprop-2-enoate. This compound in turn reacts spontaneously to produces 2-iminipropanoate. This compound in turn reacts with water and hydrogen ion spontaneously resulting in the release of ammonium and apyruvate.